Organism: Aspergillus ibericus CBS 121593. Proteins placed by automatic annotation (unreviewed entries).

Sub-pathway: phosphatidylglycerol from CDP-diacylglycerol
Step 1 of 2: CDP-diacylglycerol--glycerol-3-phosphate 1-phosphatidyltransferase (EC 2.7.8.5). Genes: BO80DRAFT_498549 (A0A395HD14)
  a CDP-1,2-diacyl-sn-glycerol + sn-glycerol 3-phosphate = a 1,2-diacyl-sn-glycero-3-phospho-(1'-sn-glycero-3'-phosphate) + CMP + H(+) [RHEA:12593]

Pathway: phosphatidylglycerol biosynthesis (phospholipid metabolism) in Aspergillus ibericus CBS 121593.
